One subsystem of EMBL GEMs Caldithrix abyssi DSM 13497 LF13, a genome-scale metabolic model of Caldithrix abyssi DSM 13497 LF13: 16 reactions and 10 genes.
The model file names no subsystems; reactions are grouped by the subsystem or pathway that their identifiers have in BiGG, VMH, KEGG or MetaCyc, so a group may be only a fragment of its pathway.

1. Tetrahydrodipicolinate acetyltransferase, EC 2.3.1.-, 2.3.1.89
   Acetyl-CoA + H2O + 2,3,4,5-Tetrahydrodipicolinate → CoA + N Acetyl L 2 amino 6 oxopimelate  (cytosol)
   Genes: WP_006927147.1

2. Acetyl L L diaminopimelate aminotransferase
   L-Glutamate + N Acetyl L 2 amino 6 oxopimelate → 2-Oxoglutarate + N6 Acetyl LL 2 6 diaminopimelate  (cytosol)

3. N6 acetyl LL 2 6 diaminoheptanedioate amidohydrolase
   H2O + N6 Acetyl LL 2 6 diaminopimelate ⇌ LL-2,6-Diaminoheptanedioate + Acetate  (cytosol)
   Genes: WP_006930297.1

4. Ornithine transaminase, EC 2.6.1.13
   2-Oxoglutarate + L Ornithine → L-Glutamate + L-Glutamate 5-semialdehyde  (cytosol)
   Genes: WP_006927082.1

5. Histidinol phosphate transaminase, EC 2.6.1.9
   L-Glutamate + 3-(Imidazol-4-yl)-2-oxopropyl phosphate → 2-Oxoglutarate + H+ + L-Histidinol phosphate  (cytosol)
   Genes: WP_006929823.1

6. Ornithine transacetylase, EC 2.3.1.35
   N2-Acetyl-L-ornithine + L-Glutamate ⇌ N-Acetyl-L-glutamate + L Ornithine  (cytosol)

7. Ornithine carbamoyltransferase, EC 2.1.3.3
   Carbamoyl phosphate + L Ornithine ⇌ L-Citrulline + H+ + Phosphate  (cytosol)
   Genes: WP_006930186.1

8. Dihydroxy acid dehydratase  2 3 dihydroxy 3 methylpentanoate
   (R)-2,3-Dihydroxy-3-methylpentanoate → H2O + R 2 Oxo 3 methylpentanoate  (cytosol)
   Genes: WP_006926959.1

9. Isoleucine dehydrogenase, EC 1.4.1.20, 1.4.1.9
   H2O + L-Isoleucine + NAD+ ⇌ H+ + NADH + Ammonium + R 2 Oxo 3 methylpentanoate  (cytosol)

10. Imidazole glycerol 3 phosphate synthase, EC 2.4.2.-, 4.1.3.-, 4.3.2.
   L-Glutamine + 5-[(5-phospho-1-deoxyribulos-1-ylamino)methylideneamino]-1-(5-phosphoribosyl)imidazole-4-carboxamide → 5-Amino-1-(5-Phospho-D-ribosyl)imidazole-4-carboxamide + D-erythro-1-(Imidazol-4-yl)glycerol 3-phosphate + L-Glutamate + 2 H+  (cytosol)
   Genes: WP_006930072.1

11. Imidazolonepropionase, EC 3.5.2, 3.5.2.7
   H2O + 4-Imidazolone-5-propanoate → N-Formimidoyl-L-glutamate  (cytosol)
   Genes: WP_006928321.1

12. Phosphoribosyl AMP cyclohydrolase, EC 3.5.4.19
   H+ + H2O + 1-(5-Phosphoribosyl)-AMP → 1-(5-Phosphoribosyl)-5-[(5-phosphoribosylamino)methylideneamino]imidazole-4-carboxamide  (cytosol)
   Genes: WP_006930073.1

13. 5 deoxyribos 5 ylhomocysteinase, EC 4.4.1.21
   H2O + S-Ribosyl-L-homocysteine → L-Homocysteine + D-Ribose  (cytosol)

14. O succinylhomoserine lyase  methanethiol, EC 4.2.99.9
   O-Succinyl-L-homoserine + Methanethiol → H+ + L-Methionine + Succinate  (cytosol)

15. L methionine S oxide reductase  H2O2
   Hydrogen peroxide + L-Methionine → H2O + L Methionine S oxide  (cytosol)
   Genes: WP_006930581.1

16. L methionine S oxide reductase  trdrd, EC 1.8.4.13, 1.8.4.14
   Reduced thioredoxin + L Methionine S oxide → H2O + L-Methionine + Oxidized thioredoxin  (cytosol)
   Genes: WP_006930581.1

Subsystem: Amino acids and related molecules